Regulation of PD-L1(CD274) Post-translational modification

Organism: Danio rerio
Source: Reactome R-DRE-9909615

Inferred computationally, by protein orthology, from the curated human pathway; names of forms and residue numbers follow that pathway's proteins.

Parent pathway: Regulation of PD-L1(CD274) expression
Child pathways:
- AMPK-induced ERAD and lysosome mediated degradation of PD-L1(CD274)
- SPOP-mediated proteasomal degradation of PD-L1(CD274)

References, PMID: 30118680, 29160310, 34829931, 37554324, 30442814, 35132224, 34315872, 33413496, 27572267, 30728908, 35385574

Participating genes (sub-pathways included) (50): A0A0N4SUD2, A8E7N8, adrm1, ccnd1, cdk4, cul3b, derl1, derl2, derl3, erlec1, erlin1, os9, psma1, psma2a, psma2b, psma3, psma4, psma5, psma6a, psmb1, psmb13a, psmb2, psmb3, psmb5, psmb6, psmc1a, psmc2, psmc3, psmc4, psmc5, psmc6, psmd1, psmd11b, psmd12, psmd13, psmd14, psmd3, psmd6, psmd7, psmd8, rbx1, rnf185, rps27a, sel1l, spop, uba52, ubc, vcp, ywhag1, ywhag2